Organism: Roseovarius litorisediminis. Proteins placed by automatic annotation (unreviewed entries).

Sub-pathway: L-tryptophan from chorismate
Step 1 of 5: anthranilate synthase (EC 4.1.3.27). Genes: trpE (PEL8287_00601, A0A1Y5RDA8)
  chorismate + L-glutamine = anthranilate + pyruvate + L-glutamate + H(+) [RHEA:21732]
Step 2 of 5: anthranilate phosphoribosyltransferase (EC 2.4.2.18). Genes: trpD (PEL8287_00605, A0A1Y5REQ8)
  N-(5-phospho-beta-D-ribosyl)anthranilate + diphosphate = 5-phospho-alpha-D-ribose 1-diphosphate + anthranilate [RHEA:11768]
Step 3 of 5: phosphoribosylanthranilate isomerase (EC 5.3.1.24). Genes: trpF (PEL8287_00274, A0A1Y5R8L2)
  N-(5-phospho-beta-D-ribosyl)anthranilate = 1-(2-carboxyphenylamino)-1-deoxy-D-ribulose 5-phosphate [RHEA:21540]
Step 4 of 5: indole-3-glycerol-phosphate synthase (EC 4.1.1.48). Genes: trpC (PEL8287_00606, A0A1Y5RDR3)
  1-(2-carboxyphenylamino)-1-deoxy-D-ribulose 5-phosphate + H(+) = (1S,2R)-1-C-(indol-3-yl)glycerol 3-phosphate + CO2 + H2O [RHEA:23476]
Step 5 of 5: tryptophan synthase (EC 4.2.1.20). Genes: trpB (PEL8287_00279, A0A1Y5R958), trpA (PEL8287_03481, A0A1Y5TJW3)
  (1S,2R)-1-C-(indol-3-yl)glycerol 3-phosphate + L-serine = D-glyceraldehyde 3-phosphate + L-tryptophan + H2O [RHEA:10532]

Pathway: L-tryptophan biosynthesis (amino-acid biosynthesis) in Roseovarius litorisediminis.
